# Vesicle trafficking > exocytic trafficking > Exocyst complex > component SEC6

Organism: Elaeis guineensis
Source: MapMan bin assignment (PLAZA 5.0)

Genes assigned to this bin (2):
- p5.00_sc00035_p0013
- p5.00_sc00049_p0047

Identifier: 22.5.1.4
Parent bin: Vesicle trafficking > exocytic trafficking > Exocyst complex
